Organism: Oropetium thomaeum
Source: MapMan bin assignment (PLAZA 5.0)

Genes assigned to this bin (1):
- Ot_Chr3_gn34146

MapMan bin: Vesicle trafficking > post-Golgi trafficking > vesicle tethering > RAB-GTPase membrane association > RAB-GTPase geranylgeranyltransferase (RGT) complex > accessory subunit
Identifier: 22.3.4.4.1.3
Parent bin: Vesicle trafficking > post-Golgi trafficking > vesicle tethering > RAB-GTPase membrane association > RAB-GTPase geranylgeranyltransferase (RGT) complex
